Organism: Mus musculus

Inferred computationally, by protein orthology, from the curated human pathway; names of forms and residue numbers follow that pathway's proteins.

Steps in order:

(1) EPHAs bind EFNAs
Reaction: EPHAs + EFNAs -> EPHAs:EFNAs
Takes place in: plasma membrane
Where:
  EPHAs = any of EPHA10, EPHA2, Epha3, Epha4, EPHA6, EPHA7, EPHA8, EPHA1
  EFNAs = any of EFNA1, EFNA2, EFNA3, EFNA4, EFNA5
  EPHAs:EFNAs = complex of EPHAs, EFNAs
References, PMID: 12495863, 11780069, 19525919, 17928214
Leads to: step 3

(2) EPHBs bind EFNBs
Reaction: EPHBs + EFNBs -> EPHBs:EFNBs
Takes place in: plasma membrane
Where:
  EPHBs = any of EPHB1, EPHB2, EPHB3, EPHB4, EPHB6
  EFNBs = any of EFNB1, EFNB2, EFNB3
  EPHBs:EFNBs = complex of EPHBs, EFNBs
References, PMID: 12495863, 11780069, 17928214
Leads to: step 3

(3) EPH:EFN dimers tetramerise
Reaction: 2 EPHAs:EFNAs,EPHBs:EFNBs -> EPH-EFN dimers
Takes place in: plasma membrane
Where:
  EPHAs:EFNAs,EPHBs:EFNBs = any of EPHAs:EFNAs, EPHBs:EFNBs
  EPH-EFN dimers = any of EPHA:EFNA dimers, EPHB:EFNB dimers
  EPHA:EFNA dimers = complex of 2 EPHAs:EFNAs
  EPHB:EFNB dimers = complex of 2 EPHBs:EFNBs
References, PMID: 12495863, 11780069
Leads to: step 4

(4) EPH:EFN tetramers oligomerise
Reaction: 3 EPHAs:EFNAs,EPHBs:EFNBs + EPH-EFN dimers -> EPH-ephrin oligomers
Takes place in: plasma membrane
Where:
  EPH-ephrin oligomers = any of EPHA:EFNA oligomers, EPHB:EFNB oligomers
References, PMID: 7973638, 17322526, 9499402
Leads to: step 5

(5) EPH receptors autophosphorylate
Reaction: 2 ATP [cytosol] + EPH-ephrin oligomers [plasma membrane] -> 2 ADP [cytosol] + p-EPH:ephrin oligomers [plasma membrane]
Catalyst: EPH-ephrin oligomers [plasma membrane], protein tyrosine kinase activity (EC 2.7.10.2)
Where:
  p-EPH:ephrin oligomers = any of p-EPHA:EFNA oligomers, p-EPHB:EFNB oligomers
References, PMID: 9233798, 8622893, 10848605
Leads on, in another pathway, to: p-EPHB phosphorylates SDC2; EPHB2 binds KALRN

Genes (sub-pathways included) (68): Actb, Actg1, Actr2, Actr3, Aph1a, Aph1b, Arhgef28, Arhgef7, Arpc1a, Arpc1b, Arpc2, Arpc3, Arpc4, Arpc5, Cdc42, Efna1, Efna2, Efna3, Efna4, Efna5, Efnb1, Efnb2, Efnb3, Epha1, Epha10, Epha2, Epha3, Epha4, Epha6, Epha7, Epha8, Ephb1, Ephb2, Ephb3, Ephb4, Ephb6, Fyn, Git1, Grin1, Grin2b, Hras, Itsn1, Kalrn, Lyn, Mmp2, Mmp9, Nck2, Ncstn, Ngef, Pak1, Pak2, Pak3, Psen1, Psen2, Psenen, Ptk2, Rac1, Rasa1, Rhoa, Rock1, Rock2, Sdc2, Sdcbp, Src, Tiam1, Vav2, Vav3, Yes1

Pathway: EPH-Ephrin signaling
Reactome R-MMU-2682334; GO: ephrin receptor signaling pathway (GO:0048013)

Parent pathway: Axon guidance
Contains the pathways:
- EPHA-mediated growth cone collapse
- Ephrin signaling
- EPH-ephrin mediated repulsion of cells
- EPHB-mediated forward signaling

References, PMID: 17299456, 11136979, 18281458, 17143272, 22120527, 12496762, 14699416, 15223333